One subsystem of 2682456.3 (emmamglass/ProbioticsAndWomensHealth), a genome-scale metabolic model of Veillonella nakazawae: 27 reactions and 22 genes.
The model file names no subsystems; reactions are grouped by the subsystem or pathway that their identifiers have in BiGG, VMH, KEGG or MetaCyc, so a group may be only a fragment of its pathway.
Gene identifiers with a prefix, such as loki:Lokiarch_40350, appear to be sequence matches in KEGG and can belong to other species.

- Creatinine + H2O + H+ ⇌ N-Methylhydantoin + NH3 in the cytosol. Creatinine iminohydrolase (EC 3.5.4.1, 3.5.4.21), encoded by loki:Lokiarch_40350.
- 2 H2O + ATP + N-Methylhydantoin → N-Carbamoylsarcosine + ADP + Phosphate + 2 H+ in the cytosol. N-Methylimidazolidine-2,4-dione amidohydrolase (ATP-hydrolysing) (EC 3.5.2.14), encoded by msj:MSSAC_2880.
- L-Arginine + H+ ⇌ Agmatine + CO2 in the cytosol. ARGDC (EC 4.1.1.19), encoded by vdn:NCTC11831_01328.
- N-Acetylornithine + 2-Oxoglutarate ⇌ 2-Acetamido-5-oxopentanoate + L-Glutamate in the cytosol. 2-N-acetyl-L-ornithine:2-oxoglutarate 5-aminotransferase (EC 2.6.1.11), encoded by vdn:NCTC11831_00517.
- ATP + L-Glutamate ⇌ ADP + L-Glutamyl 5-phosphate in the cytosol. ATP-L-glutamate 5-phosphotransferase (EC 2.7.2.11), encoded by vdn:NCTC11831_01138.
- L-Glutamyl 5-phosphate + NADPH + H+ → L-Glutamate5-semialdehyde + NADP + Phosphate in the cytosol. Glutamate-5-Semialdehyde Dehydrogenase, Glyoxysome (EC 1.2.1.41), encoded by vdn:NCTC11831_01137.
- (2S,4R)-2-amino-4-hydroxypentanedioate + 2-Oxoglutarate ⇌ (2R)-2-hydroxy-4-oxopentanedioate + L-Glutamate in the cytosol. L-erythro-4-Hydroxyglutamate:2-oxoglutarate aminotransferase (EC 2.6.1.1, 2.6.1.23), encoded by vdn:NCTC11831_00056.
- n-acetylglutamyl-phosphate + NADPH + H+ ⇌ NADP + Phosphate + 2-Acetamido-5-oxopentanoate in the cytosol. N-Acetyl-G-Glutamyl-Phosphate Reductase, Irreversible, Mitochondrial (EC 1.2.1.38), encoded by vdn:NCTC11831_00515.
- gamma-L-Glutamylputrescine + H2O + O2 → gamma-glutamyl-gamma-butyraldehyde + NH3 + H2O2 in the cytosol. rxn05124 (EC 1.4.3.-, 1.4.3.M3), encoded by bac:BamMC406_5161.
- trans-4-Hydroxy-L-proline + NAD ⇌ 3-Hydroxy-L-1-pyrroline-5-carboxylate + NADH + 2 H+ in the cytosol. HPROa (EC 1.5.1.2), encoded by vdn:NCTC11831_01535 or fpla:A4U99_07255.
- NADP + trans-4-Hydroxy-L-proline ⇌ NADPH + 2 H+ + 3-Hydroxy-L-1-pyrroline-5-carboxylate in the cytosol. L-hydroxyproline dehydrogenase (NADP) (EC 1.5.1.2), encoded by vdn:NCTC11831_01535 or fpla:A4U99_07255.
- 4-Guanidinobutanamide + H2O → 4-Guanidinobutanoate + NH3 in the cytosol. 4-Guanidinobutanamide amidohydrolase (EC 3.5.1.4), encoded by lagg:B0E33_10030.
- N4-Acetylaminobutanal + H2O + NAD ⇌ 4-Acetamidobutanoate + NADH + 2 H+ in the cytosol. N4-Acetylaminobutanal:NAD+ oxidoreductase (EC 1.2.1.3), encoded by vdn:NCTC11831_01493.
- 4-Aminobutanal + H2O + NADP ⇌ GABA + NADPH + 2 H+ in the cytosol. 4-Aminobutyraldehyde:NAD+ oxidoreductase (EC 1.2.1.3), encoded by vdn:NCTC11831_01493.
- H2O + NAD + 4-Aminobutanal ⇌ NADH + 2 H+ + GABA in the cytosol. 1-pyrroline dehydrogenase (EC 1.2.1.-, 1.2.1.19, 1.2.1.3), encoded by vdn:NCTC11831_01493.
- D-Aspartate + 4-Hydroxy-2-oxoglutarate ⇌ 4-Hydroxy-L-glutamate + Oxaloacetate in the cytosol. D-Aspartate:2-oxoglutarate aminotransferase (EC 2.6.1.21), encoded by vdn:NCTC11831_00408.
- Creatine + ATP ⇌ Phosphocreatine + ADP + H+ in the cytosol. ATP:creatine N-phosphotransferase (EC 2.7.3.2), encoded by mxa:MXAN_2252.
- Carbamoylphosphate + N-Acetylornithine → N-Acetyl-L-citrulline + Phosphate + H+ in the cytosol. carbamoyl-phosphate:N2-acetyl-L-ornithine carbamoyltransferase (EC 2.1.3.9), encoded by bpj:B2904_orf2101.
- N-Acetyl-L-glutamate + ATP ⇌ ADP + n-acetylglutamyl-phosphate in the cytosol. ACETYLGLUTKIN-RXN (EC 2.7.2.8), encoded by vdn:NCTC11831_00516.
- L-Arginine + H2O ⇌ Ornithine + Urea in the cytosol. L-Arginine amidinohydrolase (EC 3.5.3.1), no gene assigned.
- Ornithine → L-Proline + NH3 in the cytosol. L-Ornithine Ammonia-Lyase (Cyclizing; L-Proline-Forming) (EC 4.3.1.12), encoded by car:cauri_1343.
- L-Proline + NADP ⇌ 1-Pyrroline-5-carboxylate + NADPH + 2 H+ in the cytosol. 1-pyrroline-5-carboxylate reductase (EC 1.5.1.2), encoded by vdn:NCTC11831_01535 or fpla:A4U99_07255.
- NAD + L-Proline ⇌ NADH + 2 H+ + 1-Pyrroline-5-carboxylate in the cytosol. 1-pyrroline-5-carboxylate reductase (EC 1.5.1.2), encoded by vdn:NCTC11831_01535 or fpla:A4U99_07255.
- Ornithine + Carbamoylphosphate → Phosphate + H+ + Citrulline in the cytosol. Carbamoyl-phosphate:L-ornithine carbamoyltransferase (EC 2.1.3.3), encoded by vdn:NCTC11831_00514.
- Ornithine + H+ → CO2 + Putrescine in the cytosol. Ornithine Decarboxylase (EC 4.1.1.17), encoded by vdn:NCTC11831_01429.
- Urea + ATP + H2CO3 ⇌ ADP + Phosphate + H+ + Allophanate in the cytosol. Urea:carbon-dioxide ligase (ADP-forming) (EC 6.3.4.6), encoded by htq:FRZ44_19050.
- Allophanate + H2O + 3 H+ → 2 CO2 + 2 NH3 in the cytosol. Urea-1-carboxylate amidohydrolase (EC 3.5.1.54), encoded by rru:Rru_A1505.

Subsystem: Arginine and proline metabolism